Organism: Trematosphaeria pertusa. Proteins placed by automatic annotation (unreviewed entries).

Other members. Genes: BU26DRAFT_525723 (A0A6A6HRT2), BU26DRAFT_510259 (A0A6A6HYG2), BU26DRAFT_434833 (A0A6A6I3J4), BU26DRAFT_542488 (A0A6A6I4A8), BU26DRAFT_520948 (A0A6A6IAC0), BU26DRAFT_52137 (A0A6A6IB15), BU26DRAFT_325217 (A0A6A6IC70), BU26DRAFT_595796 (A0A6A6ICL5), BU26DRAFT_426734 (A0A6A6IEM1), BU26DRAFT_427750 (A0A6A6IEN0), BU26DRAFT_550260 (A0A6A6IHU3), BU26DRAFT_481590 (A0A6A6IKZ9), BU26DRAFT_561789 (A0A6A6IR00), BU26DRAFT_538432 (A0A6A6IUB2), BU26DRAFT_501912 (A0A6A6IVZ0), BU26DRAFT_559736 (A0A6A6IX31), BU26DRAFT_583757 (A0A6A6IYX0), BU26DRAFT_559769 (A0A6A6IZY7), BU26DRAFT_29992 (A0A6A6J274), BU26DRAFT_536732 (A0A6A6J381), BU26DRAFT_513412 (A0A6A6J3Y4)

Pathway: protein ubiquitination (protein modification) in Trematosphaeria pertusa.
